MapMan bin: Carbohydrate metabolism > nucleotide sugar biosynthesis > UDP-D-glucose 4-epimerase
Species: Oryza alta
Database: MapMan bin assignment (PLAZA 5.0)
Identifier: 3.13.8
Parent bin: Carbohydrate metabolism > nucleotide sugar biosynthesis

Genes assigned to this bin (7):
- GWHGAZTO048271
- GWHGAZTO050793
- GWHGAZTO052380
- GWHGAZTO085402
- GWHGAZTO094865
- GWHGAZTO097247
- GWHGAZTO098776
